CTP biosynthesis via de novo pathway in Nocardioides antri

Class: Pyrimidine metabolism. Proteins placed by automatic annotation (unreviewed entries).

Sub-pathway: UDP from UMP (UMPK route)
Step 1 of 1: UMP kinase (EC 2.7.4.22). Genes: pyrH (F0U47_15280, A0A5B1M017)
  UMP + ATP = UDP + ADP [RHEA:24400]

Sub-pathway: CTP from UDP
Step 2 of 2: CTP synthase (glutamine hydrolyzing) (EC 6.3.4.2). Genes: pyrG (F0U47_19830, A0A5B1LTV8)
  UTP + L-glutamine + ATP + H2O = CTP + L-glutamate + ADP + phosphate + 2 H(+) [RHEA:26426]
  UTP + NH4(+) + ATP = CTP + ADP + phosphate + 2 H(+) [RHEA:16597]
  L-glutamine + H2O = L-glutamate + NH4(+) [RHEA:15889]
